thiosulfate disproportionation III (rhodanese)

Organism: Escherichia coli Nissle 1917
Source: ECOL316435-WGSCyc 22.0 (computationally predicted pathway/genome database)

Identifier: PWY-5350
Pathway class: Thiosulfate Disproportionation
Evidence: computational

Steps:
1. thiosulfate + hydrogen cyanide => 2 H+ + sulfite + thiocyanate (EC 2.8.1.1; THIOSULFATE-SULFURTRANSFERASE-RXN)
   enzyme: Putative thiosulfate sulfurtransferase ynjE, encoded by GNBM-791
   enzyme: Thiosulfate sulfurtransferase, rhodanese, encoded by GNBM-495
   enzyme: Thiosulfate sulfurtransferase GlpE, encoded by GNBM-3332

Genes (3): GNBM-791, GNBM-495, GNBM-3332
